Organism: Halalkalibacter akibai JCM 9157. Proteins placed by automatic annotation (unreviewed entries).

Sub-pathway: heme A from heme O
Step 1 of 1: heme a synthase (EC 1.17.99.9). Genes: ctaA (JCM9157_838, W4QPG6)
  Fe(II)-heme o + 2 A + H2O = Fe(II)-heme a + 2 AH2 [RHEA:63388]

Pathway: heme A biosynthesis (porphyrin-containing compound metabolism) in Halalkalibacter akibai JCM 9157.
